Bacterial invasion of epithelial cells - Burkholderia dolosa
KEGG pathway bdl05100
Organism: Burkholderia dolosa (Prokaryotes > Bacteria > Betaproteobacteria > Burkholderia)
Derived from the reference map by orthology, which does not show that the pathway is active here.
Class: Human Diseases > Infectious disease: bacterial

Genes
AK34_4706: secretion system effector C (SseC) like family protein [K13285]
